AMP biosynthesis via de novo pathway in Streptomyces boncukensis

Class: Purine metabolism. Proteins placed by automatic annotation (unreviewed entries).

Sub-pathway: AMP from IMP
Step 1 of 2: adenylosuccinate synthase (EC 6.3.4.4). Genes: purA (G5C65_28430, A0A6G4X3T6)
  IMP + L-aspartate + GTP = N(6)-(1,2-dicarboxyethyl)-AMP + GDP + phosphate + 2 H(+) [RHEA:15753]
Step 2 of 2: adenylosuccinate lyase (EC 4.3.2.2). Genes: G5C65_27230 (A0A6G4X3Z1)
  (2S)-2-[5-amino-1-(5-phospho-beta-D-ribosyl)imidazole-4-carboxamido]succinate = 5-amino-1-(5-phospho-beta-D-ribosyl)imidazole-4-carboxamide + fumarate [RHEA:23920]
  N(6)-(1,2-dicarboxyethyl)-AMP = fumarate + AMP [RHEA:16853]
